ABC transporters - Babylonia areolata (ivory shell)
KEGG pathway barl02010
Organism: Babylonia areolata (ivory shell) (Eukaryotes > Animals > other Protostomes > Mollusks)
Projected from a reference pathway through KEGG orthologs, so not all of it need apply to this organism.
Only part of this genome's gene assignments is listed here.
Class: Environmental Information Processing > Membrane transport

## Genes
* 143299820: phospholipid-transporting ATPase ABCA3-like [K05643]
* 143284458: ATP-binding cassette, subfamily A (ABC1), member 5 [K05648]
* 143286544: ATP-binding cassette, subfamily B (MDR/TAP), member 8 [K05655]
* 143296249: ATP-binding cassette, subfamily B (MDR/TAP), member 10 [K05657]
* 143274960: ATP-dependent translocase ABCB1-like [K05658; EC 7.6.2.2]
* 143277728: ATP-dependent translocase ABCB1-like [K05658; EC 7.6.2.2]
* 143301949: ATP-dependent translocase ABCB1-like [K05658; EC 7.6.2.2]
* 143282685: ATP-binding cassette, subfamily B (MDR/TAP), member 7 [K05662]
* 143275324: ATP-binding cassette sub-family C member 4-like isoform X1 [K05673]
* 143280801: ATP-binding cassette, subfamily C (CFTR/MRP), member 10 [K05674]
* 143284647: ATP-binding cassette, subfamily D (ALD), member 2 [K05676; EC 7.6.2.4]
* 143295479: ATP-binding cassette, subfamily D (ALD), member 3 [K05677; EC 7.6.2.4]
* 143280777: ATP-binding cassette, subfamily D (ALD), member 4 [K05678; EC 7.6.2.8]
* 143277622: ATP-binding cassette, subfamily G (WHITE), member 1 [K05679]
* 143296067: ATP-binding cassette, subfamily G (WHITE), member 8 (sterolin 2) [K05684]
